Pathway: Phosphatidylinositol signaling system - Torulaspora globosa
KEGG pathway tgb04070
Organism: Torulaspora globosa (Eukaryotes > Fungi > Ascomycetes > Saccharomycetes)
Derived from the reference map by orthology, which does not show that the pathway is active here.
Class: Environmental Information Processing > Signal transduction

[Reactions]
* 1D-myo-Inositol 3-phosphate => myo-Inositol. 1D-myo-Inositol 3-phosphate + H2O <=> myo-Inositol + Orthophosphate (R01187, EC 3.1.3.25). Catalysed by myo-inositol-1(or 4)-monophosphatase: HG536_0E03520, HG536_0H00520.
* myo-Inositol + CDP-diacylglycerol => 1-Phosphatidyl-D-myo-inositol. CDP-diacylglycerol + myo-Inositol <=> CMP + 1-Phosphatidyl-D-myo-inositol (R01802, EC 2.7.8.11). Catalysed by CDP-diacylglycerol--inositol 3-phosphatidyltransferase: HG536_0G01600.
* 1-Phosphatidyl-D-myo-inositol => 1,2-Diacyl-sn-glycerol + Inositol 1-phosphate. 1-Phosphatidyl-D-myo-inositol + H2O <=> Inositol 1-phosphate + 1,2-Diacyl-sn-glycerol (R03332, EC 3.1.4.11). Catalysed by phosphatidylinositol phospholipase C, delta: HG536_0H04770.
* Inositol 1-phosphate => myo-Inositol. Inositol 1-phosphate + H2O <=> myo-Inositol + Orthophosphate (R01185, EC 3.1.3.25). Catalysed by myo-inositol-1(or 4)-monophosphatase: HG536_0E03520, HG536_0H00520.
* Phosphatidate => CDP-diacylglycerol. CTP + Phosphatidate <=> Diphosphate + CDP-diacylglycerol (R01799, EC 2.7.7.41). Catalysed by phosphatidate cytidylyltransferase: HG536_0G03300.
* 1-Phosphatidyl-D-myo-inositol => 1-Phosphatidyl-1D-myo-inositol 4-phosphate. ATP + 1-Phosphatidyl-D-myo-inositol <=> ADP + 1-Phosphatidyl-1D-myo-inositol 4-phosphate (R03361, EC 2.7.1.67). Catalysed by phosphatidylinositol 4-kinase A: HG536_0E05670; phosphatidylinositol 4-kinase B: HG536_0B01040.
* 1-Phosphatidyl-1D-myo-inositol 4-phosphate => 1-Phosphatidyl-D-myo-inositol 4,5-bisphosphate. ATP + 1-Phosphatidyl-1D-myo-inositol 4-phosphate <=> ADP + 1-Phosphatidyl-D-myo-inositol 4,5-bisphosphate (R03469, EC 2.7.1.68). Catalysed by 1-phosphatidylinositol-4-phosphate 5-kinase: HG536_0C00370.
* 1-Phosphatidyl-D-myo-inositol 4,5-bisphosphate => D-myo-Inositol 1,4,5-trisphosphate + 1,2-Diacyl-sn-glycerol. 1-Phosphatidyl-D-myo-inositol 4,5-bisphosphate + H2O <=> D-myo-Inositol 1,4,5-trisphosphate + 1,2-Diacyl-sn-glycerol (R03435, EC 3.1.4.11). Catalysed by phosphatidylinositol phospholipase C, delta: HG536_0H04770.
* myo-Inositol 4-phosphate => myo-Inositol. myo-Inositol 4-phosphate + H2O <=> myo-Inositol + Orthophosphate (R01186, EC 3.1.3.25). Catalysed by myo-inositol-1(or 4)-monophosphatase: HG536_0E03520, HG536_0H00520.
* 1D-myo-Inositol 1,3,4,6-tetrakisphosphate => 1D-myo-Inositol 1,3,4,5,6-pentakisphosphate. ATP + 1D-myo-Inositol 1,3,4,6-tetrakisphosphate <=> ADP + 1D-myo-Inositol 1,3,4,5,6-pentakisphosphate (R03478, EC 2.7.1.140). Catalysed by inositol-polyphosphate multikinase: HG536_0C00840.
* 1D-myo-Inositol 1,3,4,5,6-pentakisphosphate => Phytic acid. Phytic acid + ADP <=> 1D-myo-Inositol 1,3,4,5,6-pentakisphosphate + ATP (R05202, EC 2.7.1.158). Catalysed by inositol-pentakisphosphate 2-kinase: HG536_0E02980.
* Phytic acid => 1-Diphosinositol pentakisphosphate. ATP + Phytic acid <=> ADP + 1-Diphosinositol pentakisphosphate (R05799, EC 2.7.4.24). Catalysed by inositol-hexakisphosphate/diphosphoinositol-pentakisphosphate 1-kinase: HG536_0E01970.
* 1-Diphosinositol pentakisphosphate => 1D-myo-Inositol 1,5-bis(diphosphate) 2,3,4,6-tetrakisphosphate. ATP + 1-Diphosinositol pentakisphosphate <=> ADP + 1D-myo-Inositol 1,5-bis(diphosphate) 2,3,4,6-tetrakisphosphate (R10548, EC 2.7.4.21). Catalysed by inositol-hexakisphosphate 5-kinase: HG536_0G03390.
* Phytic acid => 5-PP-InsP5. ATP + Phytic acid <=> ADP + 5-PP-InsP5 (R09087, EC 2.7.4.21). Catalysed by inositol-hexakisphosphate 5-kinase: HG536_0G03390.
* 5-PP-InsP5 => 1D-myo-Inositol 1,5-bis(diphosphate) 2,3,4,6-tetrakisphosphate. ATP + 5-PP-InsP5 <=> ADP + 1D-myo-Inositol 1,5-bis(diphosphate) 2,3,4,6-tetrakisphosphate (R08964, EC 2.7.4.24). Catalysed by inositol-hexakisphosphate/diphosphoinositol-pentakisphosphate 1-kinase: HG536_0E01970.
* 1D-myo-Inositol 1,3,4,5-tetrakisphosphate => 1D-myo-Inositol 1,3,4,5,6-pentakisphosphate. ATP + 1D-myo-Inositol 1,3,4,5-tetrakisphosphate <=> ADP + 1D-myo-Inositol 1,3,4,5,6-pentakisphosphate (R10953, EC 2.7.1.151). Catalysed by inositol-polyphosphate multikinase: HG536_0C00840.
* D-myo-Inositol 1,4,5-trisphosphate => 1D-myo-Inositol 1,4,5,6-tetrakisphosphate. ATP + D-myo-Inositol 1,4,5-trisphosphate <=> ADP + 1D-myo-Inositol 1,4,5,6-tetrakisphosphate (R05800, EC 2.7.1.151). Catalysed by inositol-polyphosphate multikinase: HG536_0C00840.
* 1D-myo-Inositol 1,4,5,6-tetrakisphosphate => 1D-myo-Inositol 1,3,4,5,6-pentakisphosphate. ATP + 1D-myo-Inositol 1,4,5,6-tetrakisphosphate <=> ADP + 1D-myo-Inositol 1,3,4,5,6-pentakisphosphate (R05801, EC 2.7.1.151). Catalysed by inositol-polyphosphate multikinase: HG536_0C00840.
* 1-Phosphatidyl-D-myo-inositol 4,5-bisphosphate => 1-Phosphatidyl-1D-myo-inositol 4-phosphate. 1-Phosphatidyl-D-myo-inositol 4,5-bisphosphate + H2O <=> 1-Phosphatidyl-1D-myo-inositol 4-phosphate + Orthophosphate (R04404, EC 3.1.3.36). Catalysed by synaptojanin: HG536_0D03340, HG536_0F03160.
* 1-Phosphatidyl-1D-myo-inositol 3-phosphate => 1-Phosphatidyl-D-myo-inositol. 1-Phosphatidyl-1D-myo-inositol 3-phosphate + H2O <=> 1-Phosphatidyl-D-myo-inositol + Orthophosphate (R03363, EC 3.1.3.67). Catalysed by phosphatidylinositol-3,4,5-trisphosphate 3-phosphatase and dual-specificity protein phosphatase PTEN: HG536_0D03030.
* 1-Phosphatidyl-D-myo-inositol => 1-Phosphatidyl-1D-myo-inositol 3-phosphate. ATP + 1-Phosphatidyl-D-myo-inositol <=> ADP + 1-Phosphatidyl-1D-myo-inositol 3-phosphate (R03362, EC 2.7.1.137). Catalysed by phosphatidylinositol 3-kinase: HG536_0C00540.
* 1-Phosphatidyl-1D-myo-inositol 3-phosphate => 1-Phosphatidyl-1D-myo-inositol 3,5-bisphosphate. ATP + 1-Phosphatidyl-1D-myo-inositol 3-phosphate <=> ADP + 1-Phosphatidyl-1D-myo-inositol 3,5-bisphosphate (R05802, EC 2.7.1.150). Catalysed by 1-phosphatidylinositol-3-phosphate 5-kinase: HG536_0F02440.
* 1-Phosphatidyl-1D-myo-inositol 3,5-bisphosphate => 1-Phosphatidyl-1D-myo-inositol 5-phosphate. 1-Phosphatidyl-1D-myo-inositol 3,5-bisphosphate + H2O <=> 1-Phosphatidyl-1D-myo-inositol 5-phosphate + Orthophosphate (R10928, EC 3.1.3.95). Catalysed by myotubularin-related protein 6/7/8: HG536_0B03660.
* Phosphatidylinositol-3,4,5-trisphosphate => 1-Phosphatidyl-D-myo-inositol 4,5-bisphosphate. Phosphatidylinositol-3,4,5-trisphosphate + H2O <=> 1-Phosphatidyl-D-myo-inositol 4,5-bisphosphate + Orthophosphate (R04513, EC 3.1.3.67). Catalysed by phosphatidylinositol-3,4,5-trisphosphate 3-phosphatase and dual-specificity protein phosphatase PTEN: HG536_0D03030.
* Phosphatidylinositol-3,4,5-trisphosphate => 1-Phosphatidyl-1D-myo-inositol 3,4-bisphosphate. Phosphatidylinositol-3,4,5-trisphosphate + H2O <=> 1-Phosphatidyl-1D-myo-inositol 3,4-bisphosphate + Orthophosphate (R09827, EC 3.1.3.36). Catalysed by synaptojanin: HG536_0D03340, HG536_0F03160.
* 1-Phosphatidyl-1D-myo-inositol 4-phosphate => 1,2-Diacyl-sn-glycerol + 1D-myo-Inositol 1,4-bisphosphate. 1-Phosphatidyl-1D-myo-inositol 4-phosphate + H2O <=> 1D-myo-Inositol 1,4-bisphosphate + 1,2-Diacyl-sn-glycerol (R10952, EC 3.1.4.11). Catalysed by phosphatidylinositol phospholipase C, delta: HG536_0H04770.
* 1-Phosphatidyl-1D-myo-inositol 4-phosphate => 1-Phosphatidyl-D-myo-inositol. 1-Phosphatidyl-1D-myo-inositol 4-phosphate + H2O <=> 1-Phosphatidyl-D-myo-inositol + Orthophosphate (R11680, EC 3.1.3.-). Catalysed by phosphatidylinositol 4-phosphatase: HG536_0G04780.
* 1-Phosphatidyl-D-myo-inositol => 1-Phosphatidyl-1D-myo-inositol 5-phosphate. ATP + 1-Phosphatidyl-D-myo-inositol <=> ADP + 1-Phosphatidyl-1D-myo-inositol 5-phosphate (R10951, EC 2.7.1.150). Catalysed by 1-phosphatidylinositol-3-phosphate 5-kinase: HG536_0F02440.

[Other genes on the map]
* HG536_0B04180: uncharacterized protein [K02677; EC 2.7.11.13]
* HG536_0B02180: uncharacterized protein [K02183]
